# Butanoate metabolism - Streptomyces rochei
KEGG pathway srj00650
Organism: Streptomyces rochei (Prokaryotes > Bacteria > Actinomycetota > Streptomyces)
Projected from a reference pathway through KEGG orthologs, so not all of it need apply to this organism.
Class: Metabolism > Carbohydrate metabolism

## GABA (gamma-Aminobutyrate) shunt (module M00027, complete in this genome)
(1) L-Glutamate => 4-Aminobutanoate. L-Glutamate <=> 4-Aminobutanoate + CO2 (R00261, EC 4.1.1.15). Catalysed by glutamate decarboxylase: SRO_3339.
(2) 4-Aminobutanoate <=> Succinate semialdehyde. 4-Aminobutanoate + 2-Oxoglutarate <=> Succinate semialdehyde + L-Glutamate (R01648, EC 2.6.1.19). Catalysed by 4-aminobutyrate aminotransferase: SRO_1487; 4-aminobutyrate aminotransferase / (S)-3-amino-2-methylpropionate transaminase / 5-aminovalerate transaminase: SRO_2163, SRO_6644. Alternatively: 4-Aminobutanoate + Pyruvate <=> Succinate semialdehyde + L-Alanine (R10178, EC 2.6.1.96). Catalysed by 4-aminobutyrate---pyruvate transaminase: SRO_1590.
(3) Succinate semialdehyde => Succinate. Succinate semialdehyde + NAD+ + H2O <=> Succinate + NADH + H+ (R00713, EC 1.2.1.16). Catalysed by succinate-semialdehyde dehydrogenase / glutarate-semialdehyde dehydrogenase: SRO_2968, SRO_6253. Alternatively: Succinate semialdehyde + NADP+ + H2O <=> Succinate + NADPH + H+ (R00714, EC 1.2.1.16, 1.2.1.79). Catalysed by succinate-semialdehyde dehydrogenase / glutarate-semialdehyde dehydrogenase: SRO_2968, SRO_6253.

## Ketone body biosynthesis, acetyl-CoA => acetoacetate/3-hydroxybutyrate/acetone (module M00088, partly present)
(1) Acetyl-CoA <=> Acetoacetyl-CoA. 2 Acetyl-CoA <=> CoA + Acetoacetyl-CoA (R00238, EC 2.3.1.16, 2.3.1.9). Catalysed by acetyl-CoA C-acetyltransferase: SRO_1232, SRO_2438, SRO_4393, SRO_5109, SRO_5449, SRO_6658.
(2) Acetoacetyl-CoA + Acetyl-CoA => (S)-3-Hydroxy-3-methylglutaryl-CoA. Reaction R01978. No gene is listed for this step.
(3) (S)-3-Hydroxy-3-methylglutaryl-CoA => Acetoacetate + Acetyl-CoA. (S)-3-Hydroxy-3-methylglutaryl-CoA <=> Acetyl-CoA + Acetoacetate (R01360, EC 4.1.3.4). Catalysed by hydroxymethylglutaryl-CoA lyase: SRO_4691.
(4) Acetoacetate <=> (R)-3-Hydroxybutanoate. (R)-3-Hydroxybutanoate + NAD+ <=> Acetoacetate + NADH + H+ (R01361, EC 1.1.1.30). Catalysed by 3-hydroxybutyrate dehydrogenase: SRO_0962, SRO_6528.
(5) From the product of step 3: Acetoacetate => Acetone. Acetoacetate <=> Acetone + CO2 (R01366, EC 4.1.1.4). Catalysed by acetoacetate decarboxylase: SRO_3431.

## Further reactions
- Acetoacetate => Acetoacetyl-CoA. ATP + Acetoacetate + CoA <=> AMP + Diphosphate + Acetoacetyl-CoA (R01357, EC 6.2.1.16). Catalysed by acetoacetyl-CoA synthetase: SRO_6097.
- Succinate <=> Fumarate. Quinone + Succinate <=> Hydroquinone + Fumarate (R02164, EC 1.3.5.1). Catalysed by succinate dehydrogenase flavoprotein subunit: SRO_0899, SRO_2715, SRO_2900; succinate dehydrogenase iron-sulfur subunit: SRO_0898, SRO_2716, SRO_2901; succinate dehydrogenase cytochrome b subunit: SRO_0900, SRO_2898; succinate dehydrogenase membrane anchor subunit: SRO_2899.
- (R)-Malate <=> Pyruvate. (R)-Malate + NAD+ <=> Pyruvate + CO2 + NADH + H+ (R00215, EC 1.1.1.83). Catalysed by tartrate dehydrogenase/decarboxylase / D-malate dehydrogenase: SRO_6779.
- Pyruvate => (S)-2-Acetolactate. (S)-2-Acetolactate + CO2 <=> 2 Pyruvate (R00226, EC 2.2.1.6). Catalysed by acetolactate synthase I/II/III large subunit: SRO_2319, SRO_4702; acetolactate synthase I/III small subunit: SRO_2318.
- Pyruvate => Acetyl-CoA. 2 Reduced ferredoxin + Acetyl-CoA + CO2 + 2 H+ <=> 2 Oxidized ferredoxin + Pyruvate + CoA (R01196, EC 1.2.7.11). Catalysed by 2-oxoglutarate/2-oxoacid ferredoxin oxidoreductase subunit alpha: SRO_3117, SRO_3368; 2-oxoglutarate/2-oxoacid ferredoxin oxidoreductase subunit beta: SRO_3118, SRO_3367.
- Butanal => Butanoyl-CoA. Butanal + CoA + NAD+ <=> Butanoyl-CoA + NADH + H+ (R01172, EC 1.2.1.10). Catalysed by acetaldehyde dehydrogenase: SRO_1325.
- Crotonoyl-CoA <=> (S)-3-Hydroxybutanoyl-CoA. (S)-3-Hydroxybutanoyl-CoA <=> Crotonoyl-CoA + H2O (R03026, EC 4.2.1.17). Catalysed by enoyl-CoA hydratase: SRO_2377; 3-hydroxyacyl-CoA dehydrogenase / enoyl-CoA hydratase / 3-hydroxybutyryl-CoA epimerase: SRO_1231.
- (S)-3-Hydroxybutanoyl-CoA <=> Acetoacetyl-CoA. (S)-3-Hydroxybutanoyl-CoA + NAD+ <=> Acetoacetyl-CoA + NADH + H+ (R01975, EC 1.1.1.35). Catalysed by 3-hydroxyacyl-CoA dehydrogenase / enoyl-CoA hydratase / 3-hydroxybutyryl-CoA epimerase: SRO_1231.
- (S)-3-Hydroxybutanoyl-CoA <=> Acetoacetyl-CoA. (S)-3-Hydroxybutanoyl-CoA + NADP+ <=> Acetoacetyl-CoA + NADPH + H+ (R01976, EC 1.1.1.157). Catalysed by 3-hydroxybutyryl-CoA dehydrogenase: SRO_1013, SRO_1423, SRO_2452, SRO_3430, SRO_3614, SRO_5877.
- (S)-3-Hydroxybutanoyl-CoA <=> (R)-3-Hydroxybutanoyl-CoA (R03276, EC 5.1.2.3). Catalysed by 3-hydroxyacyl-CoA dehydrogenase / enoyl-CoA hydratase / 3-hydroxybutyryl-CoA epimerase: SRO_1231.
- Crotonoyl-CoA => Butanoyl-CoA. Butanoyl-CoA + NADP+ <=> Crotonoyl-CoA + NADPH + H+ (R09738, EC 1.3.1.86). Catalysed by crotonyl-CoA reductase: SRO_1425.

## Modules complete in this genome
- GABA (gamma-Aminobutyrate) shunt (M00027)
